CDP-diacylglycerol biosynthesis in [Eubacterium] cellulosolvens 6

Class: Phospholipid metabolism. Proteins placed by automatic annotation (unreviewed entries).

Sub-pathway: CDP-diacylglycerol from sn-glycerol 3-phosphate
Step 3 of 3: phosphatidate cytidylyltransferase (EC 2.7.7.41). Genes: EubceDRAFT1_0408 (I5AR38)
  a 1,2-diacyl-sn-glycero-3-phosphate + CTP + H(+) = a CDP-1,2-diacyl-sn-glycerol + diphosphate [RHEA:16229]
